MapMan bin: Phytohormone action > cytokinin > perception and signal transduction
Species: Ananas comosus
Database: MapMan bin assignment (PLAZA 5.0)
Identifier: 11.4.2
Parent bin: Phytohormone action > cytokinin
Child terms with annotated genes: Phytohormone action > cytokinin > perception and signal transduction > receptor protein (AHK) (4); Phytohormone action > cytokinin > perception and signal transduction > signal transducer (AHP) (5); Phytohormone action > cytokinin > perception and signal transduction > signalling pathway activator (CKI1) (1); Phytohormone action > cytokinin > perception and signal transduction > B-type ARR response activator (5); Phytohormone action > cytokinin > perception and signal transduction > A-type ARR response negative regulator (3)

Phytohormone action > cytokinin > perception and signal transduction > receptor protein (AHK) (4):
Aco001020, Aco003757, Aco004612, Aco013412

Phytohormone action > cytokinin > perception and signal transduction > signal transducer (AHP) (5):
Aco005811, LOC109716727, Aco026815, LOC109708371, Aco005990

Phytohormone action > cytokinin > perception and signal transduction > signalling pathway activator (CKI1) (1):
Aco012217

Phytohormone action > cytokinin > perception and signal transduction > B-type ARR response activator (5):
LOC109722191, Aco008196, Aco002961, Aco013421, Aco025747

Phytohormone action > cytokinin > perception and signal transduction > A-type ARR response negative regulator (3):
Aco000630, LOC109703543, LOC109722993
